Thiamine biosynthesis in Qiania dongpingensis NSJ-38

Genome GCF_014337195.1 (Clostridia); 9 of 11 orthologous groups present.

- ThiC, 4-amino-2-methyl-5-hydroxymethylpyrimidine (HMP) synthase ThiC (COG0422; EC 4.1.99.17): H9Q78_RS12455 (WP_249302057.1, 435 aa)
- ThiD, Hydroxymethylpyrimidine/phosphomethylpyrimidine kinase (COG0351; EC 2.7.1.49;EC 2.7.4.7): H9Q78_RS12445 (WP_249302053.1, 270 aa)
- ThiS, Sulfur carrier protein ThiS (COG2104): H9Q78_RS01895 (WP_249303300.1, 65 aa)
- ThiE, Thiamine monophosphate synthase (COG0352; EC 2.5.1.3): H9Q78_RS01870 (WP_249303294.1, 198 aa), H9Q78_RS12435 (WP_249302050.1, 205 aa)
- ThiI, Adenylyl- and sulfurtransferase ThiI (COG0301; EC 2.8.1.4): H9Q78_RS03480 (WP_249303616.1, 402 aa)
- ThiG, Thiazole synthase ThiGH, ThiG subunit (COG2022; EC 2.8.1.10): H9Q78_RS01885 (WP_249303297.1, 255 aa)
- ThiH, 2-iminoacetate synthase ThiH (COG1060; EC 4.1.99.19): H9Q78_RS01880 (WP_249304695.1, 383 aa)
- ThiM, Hydroxyethylthiazole kinase (COG2145; EC 2.7.1.50): H9Q78_RS12440 (WP_249302052.1, 276 aa)
- ThiN, Thiamine pyrophosphokinase (COG1564; EC 2.7.6.2): H9Q78_RS03165 (WP_249303556.1, 215 aa)
Not found in this genome: ThiL (COG0611), ThiR (COG1992)
